Organism: Listeria innocua Clip11262, genome GCF_000195795.1 (Bacilli); 6 of 8 orthologous groups of one pathway present.

- PlsC, 1-acyl-sn-glycerol-3-phosphate acyltransferase (COG0204; EC 2.3.1.51): LIN_RS08585 (WP_003762533.1, 202 aa)
- CdsA, CDP-diglyceride synthetase (COG0575; EC 2.7.7.41): LIN_RS06910 (WP_003762041.1, 262 aa)
- Cls, Phosphatidylserine/phosphatidylglycerophosphate/cardiolipin synthase (COG1502; EC 2.7.8.8): LIN_RS00040 (WP_003759452.1, 504 aa), LIN_RS13705 (WP_003768327.1, 482 aa)
- PgsA, Phosphatidylglycerophosphate synthase (COG0558; EC 2.7.8.5): LIN_RS07310 (WP_003762173.1, 192 aa)
- PgpA, Phosphatidylglycerophosphatase A (COG1267; EC 3.1.3.27): LIN_RS12920 (WP_003769113.1, 166 aa)
- PgpB, Membrane-associated phospholipid phosphatase (COG0671; EC 3.1.3.27): LIN_RS08465 (WP_010991633.1, 217 aa), LIN_RS10920 (WP_003769562.1, 231 aa)
Not found in this genome: PlsB (COG2937), Psd (COG0688)

Pathway or system: Phospholipid biosynthesis.
